Nitrogen metabolism in unclassified Lactobacillus (metagenomic species pangenome msp_1208)
Subsystem of Gut microbiome atlas model msp_1208, a genome-scale metabolic model of unclassified Lactobacillus (metagenomic species pangenome msp_1208). It holds 3 reactions.
The model file names no subsystems; reactions are grouped by the subsystem or pathway that their identifiers have in BiGG, VMH, KEGG or MetaCyc, so a group may be only a fragment of its pathway.

reaction | equation | compartment | EC | gene rule | PMID
Carbonic acid hydro-lyase | H+ + H2CO3 <-> H2O + CO2 | cytosol | 4.2.1.1 | - | -
Nitrile aminohydrolase | 2 H2O + R-CN <-> NH3 + Carboxylic acid | cytosol | 3.5.5.1, 3.5.5.2, 3.5.5.5, 3.5.5.7 | - | -
ATP:carbamate phosphotransferase | ADP + Carbamoylphosphate -> ATP + H+ + Carbamate | cytosol | 2.7.2.2 | - | -